CRISPR-Cas system in Turicimonas muris YL45

Genome GCF_016696765.1 (Betaproteobacteria); 4 of 46 orthologous groups present.

- Cas2, CRISPR/Cas system-associated endoribonuclease Cas2 (COG1343): I5Q81_RS01320 (WP_066592705.1, 96 aa)
- Cas4, CRISPR/Cas system-associated exonuclease Cas4, RecB family (COG1468): I5Q81_RS01315 (WP_066592703.1, 203 aa)
- Cas1, CRISPR-Cas system-associated integrase Cas1 (COG1518): I5Q81_RS01325 (WP_236578506.1, 317 aa)
- Csa3, CRISPR-associated protein Csa3, CARF domain (COG3415): I5Q81_RS10530 (WP_066591015.1, 393 aa)
Not found in this genome: Cas3 (COG1203), Csm5 (COG1332), Cmr4 (COG1336), Csm3 (COG1337), Cas10 (COG1353), Cmr1 (COG1367), Csm2 (COG1421), Csx1 (COG1517), Csm4 (COG1567), Cas6 (COG1583), Cmr6 (COG1604), Cas5 (COG1688), Cmr3 (COG1769), Cas7 (COG1857), Cas3 (COG2254), Cmr5 (COG3337), Cas9 (COG3513), Cas7 (COG3649), Csm6 (COG4006), Cas4 (COG4343), Cas6a (COG5551), Cas10d (COG5930), Cas12a (COG5931), Cas3f (COG5932), Cas5f (COG5933), Cas6e (COG5934), Cas6f (COG5935), Cas7f (COG5936), Cas8a4 (COG5937), Cas8b1 (COG5938), Cas8b2 (COG5939), Cas8b3 (COG5940), Cas8c (COG5941), Cas8e (COG5942), Cas8f (COG5943), Cas8g1 (COG5944), Csb1gr7 (COG5945), Csb5gr5 (COG5946), Csc1gr5 (COG5947), Csc2gr7 (COG5948), Cse2gr11 (COG5949), Csx10gr5 (COG5950)
